Methane metabolism in Oleispira sp.
Subsystem of Oleispira_sp__MAG_04__testmultiplegenomes_RAST_fbamodel_SEED_model (TheMEMOLab/SalmonMicrobialGenomeAtlas_SMGA), a genome-scale metabolic model of Oleispira sp.. It holds 5 reactions and 4 genes.
The model file names no subsystems; reactions are grouped by the subsystem or pathway that their identifiers have in BiGG, VMH, KEGG or MetaCyc, so a group may be only a fragment of its pathway.

1. D-Fructose-1,6-bisphosphate 1-phosphohydrolase (rxn00549_c0), EC 3.1.3.11
   H2O + D-fructose-1,6-bisphosphate => Phosphate + D-fructose-6-phosphate  (cytosol_0)
   Genes: Oleispira_sp._MAG_04__testmultiplegenomes.RAST.CDS.779

2. D fructose 1 6 bisphosphate D glyceraldehyde 3 phosphate lyase glycerone phosphate forming (rxn00786_c0), EC 4.1.2.13
   D-fructose-1,6-bisphosphate <=> Glycerone-phosphate + Glyceraldehyde3-phosphate  (cytosol_0)
   Genes: Oleispira_sp._MAG_04__testmultiplegenomes.RAST.CDS.3118

3. S-(hydroxymethyl)glutathione dehydrogenase (rxn04792_c0), EC 1.-.-.-, 1.1.1.284
   NAD + S-(Hydroxymethyl)glutathione <=> NADH + H+ + S-Formylglutathione  (cytosol_0)
   Genes: Oleispira_sp._MAG_04__testmultiplegenomes.RAST.CDS.1305

4. S-Formylglutathione hydrolase (rxn00377_c0), EC 3.1.2.12
   H2O + S-Formylglutathione <=> GSH + Formate + H+  (cytosol_0)
   Genes: Oleispira_sp._MAG_04__testmultiplegenomes.RAST.CDS.1306

5. S-(hydroxymethyl)glutathione synthase (rxn04791_c0), EC 4.4.1.22
   GSH + Formaldehyde <=> S-(Hydroxymethyl)glutathione  (cytosol_0)
   Genes: unknown gene

Genes: Oleispira_sp._MAG_04__testmultiplegenomes.RAST.CDS.779, Oleispira_sp._MAG_04__testmultiplegenomes.RAST.CDS.3118, Oleispira_sp._MAG_04__testmultiplegenomes.RAST.CDS.1305, Oleispira_sp._MAG_04__testmultiplegenomes.RAST.CDS.1306